Fluorobenzoate degradation - Georhizobium profundi
KEGG pathway abaw00364
Organism: Georhizobium profundi (Prokaryotes > Bacteria > Alphaproteobacteria > Georhizobium)
Genes are placed on KEGG's reference pathway by orthology. The organism may not use every step.
Class: Metabolism > Xenobiotics biodegradation and metabolism

Reactions:
2-Bromomaleylacetate => 2-Maleylacetate. 2-Bromomaleylacetate + NADH + H+ <=> 2-Maleylacetate + NAD+ + Bromide (R07781, EC 1.3.1.32). Catalysed by maleylacetate reductase: D5400_18585.
5-Fluoromuconolactone => 2-Maleylacetate. 5-Fluoromuconolactone + H2O <=> 2-Maleylacetate + Hydrofluoric acid (R08120, EC 3.1.1.45). Catalysed by carboxymethylenebutenolidase: D5400_08480.
4-Fluoromuconolactone => 2-Maleylacetate. 4-Fluoromuconolactone + H2O <=> 2-Maleylacetate + Hydrofluoric acid (R08121, EC 3.1.1.45). Catalysed by carboxymethylenebutenolidase: D5400_08480.
